Organism: Alteromonas portus. Proteins placed by automatic annotation (unreviewed entries).

Other members. Genes: E5672_12465 (A0A4U0ZKP2)

Pathway: osmoregulated periplasmic glucan (OPG) biosynthesis (glycan metabolism) in Alteromonas portus.
